L-proline biosynthesis in Stanieria cyanosphaera PCC 7437

Class: Amino-acid biosynthesis. Proteins placed by automatic annotation (unreviewed entries).

Sub-pathway: L-glutamate 5-semialdehyde from L-glutamate
Step 1 of 2: glutamate 5-kinase (EC 2.7.2.11). Genes: proB (Sta7437_3124, K9XVL6)
  L-glutamate + ATP = L-glutamyl 5-phosphate + ADP [RHEA:14877]
Step 2 of 2: glutamate-5-semialdehyde dehydrogenase (EC 1.2.1.41). Genes: proA (Sta7437_1774, K9XUI5), proA (Sta7437_3523, K9XY39)
  L-glutamate 5-semialdehyde + phosphate + NADP(+) = L-glutamyl 5-phosphate + NADPH + H(+) [RHEA:19541]

Sub-pathway: L-proline from L-glutamate 5-semialdehyde
Step 1 of 1: pyrroline-5-carboxylate reductase (EC 1.5.1.2). Genes: proC (Sta7437_1760, K9XS14)
  L-proline + NAD(+) = (S)-1-pyrroline-5-carboxylate + NADH + 2 H(+) [RHEA:14105]
  L-proline + NADP(+) = (S)-1-pyrroline-5-carboxylate + NADPH + 2 H(+) [RHEA:14109]
